Propanoyl-CoA degradation in Skermanella aerolata

Class: Metabolic intermediate metabolism. Proteins placed by automatic annotation (unreviewed entries).

Sub-pathway: succinyl-CoA from propanoyl-CoA
Step 1 of 3: propionyl-CoA carboxylase (EC 6.4.1.3). Genes: SAE02_35000 (A0A512DS95)
  propanoyl-CoA + hydrogencarbonate + ATP = (S)-methylmalonyl-CoA + ADP + phosphate + H(+) [RHEA:23720]
